Organism: Cryptococcus deneoformans JEC21. Proteins placed by automatic annotation (unreviewed entries).

Other members. Genes: CNM02250 (Q5K7J2), CNF00770 (Q5KFS1), CND02680 (Q5KIK0)

Pathway: protein sumoylation (protein modification) in Cryptococcus deneoformans JEC21.
